Galactose metabolism - Peredibacter sp. HCB2-198
KEGG pathway perd00052
Organism: Peredibacter sp. HCB2-198
The steps and any description are KEGG's general ones. This genome's genes are matched to them by orthology.
Only part of this genome's gene assignments is listed here.
Class: Metabolism > Carbohydrate metabolism

Reactions
UDP-alpha-D-galactose <=> UDP-glucose. UDP-glucose <=> UDP-alpha-D-galactose (R00291, EC 5.1.3.2). Catalysed by UDP-glucose 4-epimerase: galE (ACJVC5_06890), galE (ACJVC5_07655).
